Pathway: Glycerolipid metabolism - Terrisporobacter mayombei
KEGG pathway tmy00561
Organism: Terrisporobacter mayombei (Prokaryotes > Bacteria > Clostridia > Terrisporobacter)
The steps and any description are KEGG's general ones. This genome's genes are matched to them by orthology.
Class: Metabolism > Lipid metabolism

[Reactions]
* 1-Acyl-sn-glycerol 3-phosphate => Phosphatidate. Phosphatidate + CoA <=> 1-Acyl-sn-glycerol 3-phosphate + Acyl-CoA (R02241, EC 2.3.1.51). Catalysed by 1-acyl-sn-glycerol-3-phosphate acyltransferase: TEMA_07770, plsC (TEMA_10500).
* Glycerol => sn-Glycerol 3-phosphate. ATP + Glycerol <=> ADP + sn-Glycerol 3-phosphate (R00847, EC 2.7.1.30). Catalysed by glycerol kinase: glpK (TEMA_16950).
* Acyl phosphate + sn-Glycerol 3-phosphate => 1-Acyl-sn-glycerol 3-phosphate. Acyl phosphate + sn-Glycerol 3-phosphate <=> 1-Acyl-sn-glycerol 3-phosphate + Orthophosphate (R12241, EC 2.3.1.275). Catalysed by acyl phosphate:glycerol-3-phosphate acyltransferase: plsY (TEMA_19540).
* 1,2-Diacyl-sn-glycerol => Phosphatidate. ATP + 1,2-Diacyl-sn-glycerol <=> ADP + Phosphatidate (R02240, EC 2.7.1.107). Catalysed by diacylglycerol kinase (ATP): TEMA_21730.
* 1,2-Diacyl-sn-glycerol => 3-D-Glucosyl-1,2-diacylglycerol. UDP-glucose + 1,2-Diacyl-sn-glycerol <=> UDP + 3-D-Glucosyl-1,2-diacylglycerol (R02689, EC 2.4.1.315). Catalysed by processive 1,2-diacylglycerol beta-glucosyltransferase: ugtP_2 (TEMA_17260), ugtP_3 (TEMA_29680).
* 3-D-Glucosyl-1,2-diacylglycerol => Diglucosyldiacylglycerol. 3-D-Glucosyl-1,2-diacylglycerol + UDP-glucose <=> Diglucosyldiacylglycerol + UDP (R04377, EC 2.4.1.315). Catalysed by processive 1,2-diacylglycerol beta-glucosyltransferase: ugtP_2, ugtP_3.
* Glycerol <=> Glycerone. Glycerol + NAD+ <=> Glycerone + NADH + H+ (R01034, EC 1.1.1.6). Catalysed by glycerol dehydrogenase: dhaD (TEMA_07840).
* Acyl-[acyl-carrier protein] => Acyl phosphate. Acyl-[acyl-carrier protein] + Orthophosphate <=> Acyl phosphate + Acyl-carrier protein (R12240, EC 2.3.1.274). Catalysed by phosphate acyltransferase: plsX (TEMA_18970).

[Compounds on the reference map, across all species]
UDP-glucose; Acyl-CoA; sn-Glycerol 3-phosphate; D-Glucose 1-phosphate; Glycerone phosphate; Glycerol; Fatty acid; Acyl-[acyl-carrier protein]; Glycerone; 3-Phospho-D-glycerate; D-Glycerate; Phosphatidate; Triacylglycerol; D-Glyceraldehyde; 2-Phospho-D-glycerate; 1,2-Diacyl-sn-glycerol; 1-Acyl-sn-glycerol 3-phosphate; 3-Hydroxypropanal; 1-Acylglycerol; Acyl phosphate; Propane-1,3-diol; 1,2-Diacyl-3-beta-D-galactosyl-sn-glycerol; 3-D-Glucosyl-1,2-diacylglycerol; 2-Acyl-3-O-(beta-D-galactosyl)-sn-glycerol; 1,2-Diacyl-3-[3-(alpha-D-N-acetylneuraminyl)-beta-D-galactosyl]-sn-glycerol; 3-beta-D-Galactosyl-sn-glycerol; Digalactosyl-diacylglycerol; Acyl1-monogalactosyl-diacylglycerol; Diglucosyldiacylglycerol; Glycerophosphoglycoglycerolipid; Lipoteichoic acid; 1,2-Diacyl-3-alpha-D-glucosyl-sn-glycerol; alpha-Kojibiosyldiacylglycerol; UDP-6-sulfoquinovose; Sulfoquinovosyldiacylglycerol; Glycerophosphoglycoglycerolipid; Lipoteichoic acid; 1,2-Diacyl-3-O-[beta-D-galactosyl-(1->6)-beta-D-galactosyl]-sn-glycerol

[Related pathways]
* Glycolysis / Gluconeogenesis; Glycerophospholipid metabolism
